Hypericibacter-adhaerens (paromita98/RECONSTRUCTION-OF-GENOME-SCALE-METABOLIC-MODEL): TRPSYN-PWY2
Organism: Hypericibacter adhaerens
8 reactions and 6 genes.

1. chorismate pyruvate-lyase (amino-accepting; anthranilate-forming) (rxn00726_c0), EC 4.1.3.27
   NH3 + Chorismate -> H2O + H+ + Pyruvate + Anthranilate  (cytosol)
   Genes: NZ_CP042582_1_2546308_2547699 and NZ_CP042582_1_2550229_2550795

2. N-(5-Phospho-D-ribosyl)anthranilate:pyrophosphate phosphoribosyl-transferase (rxn00791_c0), EC 2.4.2.18
   PRPP + Anthranilate -> PPi + H+ + N-5-phosphoribosyl-anthranilate  (cytosol)
   Genes: NZ_CP042582_1_2550861_2551868

3. N-(5-Phospho-beta-D-ribosyl)anthranilate ketol-isomerase (rxn02508_c0), EC 5.3.1.24
   N-5-phosphoribosyl-anthranilate <-> 1-(2-carboxyphenylamino)-1-deoxyribulose 5-phosphate  (cytosol)

4. 1-(2-Carboxyphenylamino)-1-deoxy-D-ribulose-5-phosphate carboxy-lyase(cyclizing) (rxn02507_c0), EC 4.1.1.48
   H+ + 1-(2-carboxyphenylamino)-1-deoxyribulose 5-phosphate -> H2O + CO2 + Indoleglycerol phosphate  (cytosol)
   Genes: NZ_CP042582_1_2551874_2552632

5. (1S,2R)-1-C-(indol-3-yl)glycerol 3-phosphate D-glyceraldehyde-3-phosphate-lyase (rxn01682_c0), EC 4.2.1.20
   Indoleglycerol phosphate <-> indol + Glyceraldehyde3-phosphate  (cytosol)
   Genes: NZ_CP042582_1_225809_225009 and NZ_CP042582_1_227065_225881

6. L-serine hydro-lyase (adding indole; L-tryptophan-forming) (rxn00474_c0), EC 4.2.1.20
   L-Serine + indol -> H2O + L-Tryptophan  (cytosol)
   Genes: NZ_CP042582_1_225809_225009 and NZ_CP042582_1_227065_225881

7. L-serine hydro-lyase [adding 1-C-(indol-3-yl)glycerol 3-phosphate; L-tryptophan and glyceraldehyde-3-phosphate-forming] (rxn01964_c0), EC 4.2.1.20
   L-Serine + Indoleglycerol phosphate -> H2O + L-Tryptophan + Glyceraldehyde3-phosphate  (cytosol)
   Genes: NZ_CP042582_1_225809_225009 and NZ_CP042582_1_227065_225881

8. Chorismate pyruvate-lyase (amino-accepting) (rxn00727_c0), EC 4.1.3.27
   L-Glutamine + Chorismate -> H+ + Pyruvate + L-Glutamate + Anthranilate  (cytosol)
   Genes: NZ_CP042582_1_2546308_2547699 and NZ_CP042582_1_2550229_2550795

Genes: NZ_CP042582_1_225809_225009, NZ_CP042582_1_227065_225881, NZ_CP042582_1_2546308_2547699, NZ_CP042582_1_2550229_2550795, NZ_CP042582_1_2550861_2551868, NZ_CP042582_1_2551874_2552632